L-methionine biosynthesis via de novo pathway in Prunella himalayana

Class: Amino-acid biosynthesis. Proteins placed by automatic annotation (unreviewed entries).

Sub-pathway: L-methionine from L-homocysteine (MetH route)
Step 1 of 1: methionine synthase (EC 2.1.1.13). Genes: Mtr_0 (PRUHIM_R07744, A0A7K5QAP6)
  (6S)-5-methyl-5,6,7,8-tetrahydrofolate + L-homocysteine = (6S)-5,6,7,8-tetrahydrofolate + L-methionine [RHEA:11172]

Not placed at a step:
Other members. Genes: Bhmt (PRUHIM_R06847, A0A7K5R218)
